Organism: Allium sativum
Source: MapMan bin assignment (PLAZA 5.0)

Genes assigned to this bin (4):
Asa8G03122, Asa2G05591, Asa0G00381, Asa0G00382

MapMan bin: Protein homeostasis > proteolysis > metallopeptidase activities > M16 families > peptidase (Nardilysin-like)
Identifier: 19.4.5.4.2
Parent bin: Protein homeostasis > proteolysis > metallopeptidase activities > M16 families
